Organism: Lotus japonicus
Source: MapMan bin assignment (PLAZA 5.0)

Genes assigned to this bin (1):
- Lj1g0019872

MapMan bin: Nucleotide metabolism > purines > catabolism > 5'-nucleotidase
Identifier: 6.1.5.1
Parent bin: Nucleotide metabolism > purines > catabolism
